Organism: Spizellomyces punctatus DAOM BR117. Proteins placed by automatic annotation (unreviewed entries).

Member. Genes: SPPG_06329 (A0A0L0HD63)
  ATP + H2O = ADP + phosphate + H(+) [RHEA:13065]
Other members. Genes: MEF1 (SPPG_04740, A0A0L0HH25)

Pathway: polypeptide chain elongation (protein biosynthesis) in Spizellomyces punctatus DAOM BR117.
